GDP-L-fucose biosynthesis via de novo pathway in Achromobacter insolitus

Class: Nucleotide-sugar biosynthesis. Proteins placed by automatic annotation (unreviewed entries).

Sub-pathway: GDP-L-fucose from GDP-alpha-D-mannose
Step 2 of 2: GDP-L-fucose synthase (EC 1.1.1.271). Genes: fcl (LMG6000_03310, A0A6S7F6N1)
  GDP-beta-L-fucose + NADP(+) = GDP-4-dehydro-alpha-D-rhamnose + NADPH + H(+) [RHEA:18885]
